Organism: Chlamydomonas reinhardtii
Source: MapMan bin assignment (PLAZA 5.0)

Genes assigned to this bin (1):
- CHLRE_02g073200v5 (uncharacterized protein)

MapMan bin: Amino acid metabolism > degradation > threonine > threonine dehydratase
Identifier: 4.2.5.2
Parent bin: Amino acid metabolism > degradation > threonine
